GDP-L-fucose biosynthesis via de novo pathway in Bactrocera dorsalis

Class: Nucleotide-sugar biosynthesis. Proteins placed by automatic annotation (unreviewed entries).

Other members. Genes: LOC105228902 (A0A6I9VCH9), LOC105231197 (A0A6I9VJ73)
